A KEGG organism pathway
Organism: Pseudomonas cucumis (Prokaryotes > Bacteria > other Gammaproteobacteria > Pseudomonas)
The steps and any description are KEGG's general ones. This genome's genes are matched to them by orthology.
Only part of this genome's gene assignments is listed here.

[Reaction sequence 1]
1) Chorismate <=> 4-Hydroxybenzoate. 4-Hydroxybenzoate + Pyruvate <=> Chorismate (R01302, EC 4.1.3.40). Catalysed by chorismate lyase: PSH97_27860.
2) 4-Hydroxybenzoate + all-trans-Polyprenyl diphosphate => 4-Hydroxy-3-polyprenylbenzoate. all-trans-Polyprenyl diphosphate + 4-Hydroxybenzoate <=> 4-Hydroxy-3-polyprenylbenzoate + Diphosphate (R05000, EC 2.5.1.39). Catalysed by 4-hydroxybenzoate polyprenyltransferase: ubiA (PSH97_27865).
3) 4-Hydroxy-3-polyprenylbenzoate => 2-Polyprenylphenol. 2-Polyprenylphenol + CO2 <=> 4-Hydroxy-3-polyprenylbenzoate (R04985, EC 4.1.1.98). Catalysed by 4-hydroxy-3-polyprenylbenzoate decarboxylase: ubiD (PSH97_26975); flavin prenyltransferase: ubiX (PSH97_24590).
4) 2-Polyprenylphenol => 2-Polyprenyl-6-hydroxyphenol. 2-Polyprenylphenol + NADPH + H+ + Oxygen <=> 2-Polyprenyl-6-hydroxyphenol + NADP+ + H2O (R08768, EC 1.14.13.240). Catalysed by 2-polyprenylphenol 6-hydroxylase: PSH97_26880.
5) 2-Polyprenyl-6-hydroxyphenol => 2-Polyprenyl-6-methoxyphenol. 2-Polyprenyl-6-hydroxyphenol + S-Adenosyl-L-methionine <=> 2-Polyprenyl-6-methoxyphenol + S-Adenosyl-L-homocysteine (R08769, EC 2.1.1.222). Catalysed by 2-polyprenyl-6-hydroxyphenyl methylase / 3-demethylubiquinone-9 3-methyltransferase: ubiG (PSH97_20250).
6) 2-Polyprenyl-6-methoxyphenol => 2-Methoxy-6-all-trans-polyprenyl-1,4-benzoquinol. 2-Polyprenyl-6-methoxyphenol + Oxygen <=> 2-Methoxy-6-all-trans-polyprenyl-1,4-benzoquinol + H2O (R12658, EC 1.14.13.-). Catalysed by 2-octaprenyl-6-methoxyphenol hydroxylase: ubiH (PSH97_26890).
7) 2-Methoxy-6-all-trans-polyprenyl-1,4-benzoquinol => 5-Methoxy-2-methyl-3-(all-trans-polyprenyl)benzene-1,4-diol. S-Adenosyl-L-methionine + 2-Methoxy-6-all-trans-polyprenyl-1,4-benzoquinol <=> S-Adenosyl-L-homocysteine + 5-Methoxy-2-methyl-3-(all-trans-polyprenyl)benzene-1,4-diol (R09737, EC 2.1.1.201). Catalysed by demethylmenaquinone methyltransferase / 2-methoxy-6-polyprenyl-1,4-benzoquinol methylase: ubiE (PSH97_01805).
8) 5-Methoxy-2-methyl-3-(all-trans-polyprenyl)benzene-1,4-diol => 3-Demethylubiquinol. 5-Methoxy-2-methyl-3-(all-trans-polyprenyl)benzene-1,4-diol + Reduced acceptor + Oxygen <=> 3-Demethylubiquinol + Acceptor + H2O (R12067, EC 1.14.99.60). Catalysed by 3-demethoxyubiquinol 3-hydroxylase: coq7 (PSH97_25310).
9) 3-Demethylubiquinol => Ubiquinol. S-Adenosyl-L-methionine + 3-Demethylubiquinol <=> S-Adenosyl-L-homocysteine + Ubiquinol (R12657, EC 2.1.1.64). Catalysed by 2-polyprenyl-6-hydroxyphenyl methylase / 3-demethylubiquinone-9 3-methyltransferase: ubiG.

[Reaction sequence 2]
1) Chorismate <=> 4-Hydroxybenzoate. Reaction R01302 (PSH97_27860), as in step 1 of reaction sequence 1.
2) 4-Hydroxybenzoate + all-trans-Polyprenyl diphosphate => 4-Hydroxy-3-polyprenylbenzoate. Reaction R05000 (ubiA), as in step 2 of reaction sequence 1.
3) 4-Hydroxy-3-polyprenylbenzoate => 2-Polyprenylphenol. Reaction R04985 (ubiD, ubiX), as in step 3 of reaction sequence 1.
4) 2-Polyprenylphenol => 2-Polyprenyl-6-hydroxyphenol. 2-Polyprenylphenol + Prephenate + Acceptor <=> 2-Polyprenyl-6-hydroxyphenol + Phenylpyruvate + CO2 + Reduced acceptor (R13439, EC 1.97.1.15). Catalysed by 2-(all-trans-polyprenyl)phenol 6-hydroxylase (prephenate) UbiU: PSH97_16815; 2-(all-trans-polyprenyl)phenol 6-hydroxylase (prephenate) UbiV: PSH97_16810.
5) 2-Polyprenyl-6-hydroxyphenol => 2-Polyprenyl-6-methoxyphenol. Reaction R08769 (ubiG), as in step 5 of reaction sequence 1.
6) 2-Polyprenyl-6-methoxyphenol => 2-Methoxy-6-all-trans-polyprenyl-1,4-benzoquinol. 2-Polyprenyl-6-methoxyphenol + Prephenate + Acceptor <=> 2-Methoxy-6-all-trans-polyprenyl-1,4-benzoquinol + Phenylpyruvate + CO2 + Reduced acceptor (R13440, EC 1.97.1.15). Catalysed by 2-(all-trans-polyprenyl)phenol 6-hydroxylase (prephenate) UbiU: PSH97_16815; 2-(all-trans-polyprenyl)phenol 6-hydroxylase (prephenate) UbiV: PSH97_16810.
7) 2-Methoxy-6-all-trans-polyprenyl-1,4-benzoquinol => 5-Methoxy-2-methyl-3-(all-trans-polyprenyl)benzene-1,4-diol. Reaction R09737 (ubiE), as in step 7 of reaction sequence 1.
8) 5-Methoxy-2-methyl-3-(all-trans-polyprenyl)benzene-1,4-diol => 3-Demethylubiquinol. 5-Methoxy-2-methyl-3-(all-trans-polyprenyl)benzene-1,4-diol + Prephenate + Acceptor <=> 3-Demethylubiquinol + Phenylpyruvate + CO2 + Reduced acceptor (R13441, EC 1.97.1.15). Catalysed by 2-(all-trans-polyprenyl)phenol 6-hydroxylase (prephenate) UbiU: PSH97_16815; 2-(all-trans-polyprenyl)phenol 6-hydroxylase (prephenate) UbiV: PSH97_16810.
9) 3-Demethylubiquinol => Ubiquinol. Reaction R12657 (ubiG), as in step 9 of reaction sequence 1.

[Further reactions]
* 1,4-Dihydroxy-2-naphthoyl-CoA => 1,4-Dihydroxy-2-naphthoate. 1,4-Dihydroxy-2-naphthoyl-CoA + H2O <=> 1,4-Dihydroxy-2-naphthoate + CoA (R07262, EC 3.1.2.28). Catalysed by 1,4-dihydroxy-2-naphthoyl-CoA hydrolase: PSH97_07550.
* Demethylmenaquinol => Menaquinol. Demethylmenaquinol + S-Adenosyl-L-methionine <=> Menaquinol + S-Adenosyl-L-homocysteine (R09736, EC 2.1.1.163). Catalysed by demethylmenaquinone methyltransferase / 2-methoxy-6-polyprenyl-1,4-benzoquinol methylase: ubiE.
* Phylloquinone => Phylloquinol. Phylloquinone + NADH + H+ <=> Phylloquinol + NAD+ (R03816, EC 1.6.5.2). Catalysed by NAD(P)H dehydrogenase (quinone): PSH97_11815, PSH97_17420; NAD(P)H dehydrogenase (quinone): wrbA (PSH97_07425), PSH97_10880.
* Links 2-Polyprenyl-3-methyl-6-methoxy-1,4-benzoquinone and 2-Polyprenyl-3-methyl-5-hydroxy-6-methoxy-1,4-benzoquinone. 2-Polyprenyl-3-methyl-6-methoxy-1,4-benzoquinone + Reduced acceptor + Oxygen <=> 2-Polyprenyl-3-methyl-5-hydroxy-6-methoxy-1,4-benzoquinone + Acceptor + H2O (R08775, EC 1.14.13.-). Catalysed by 3-demethoxyubiquinol 3-hydroxylase: coq7.
* Menaquinone => Menaquinol. Menaquinone + H+ + NADH <=> Menaquinol + NAD+ (R02964, EC 1.6.5.2). Catalysed by NAD(P)H dehydrogenase (quinone): PSH97_11815, PSH97_17420; NAD(P)H dehydrogenase (quinone): wrbA, PSH97_10880.
* 3-(4-Hydroxyphenyl)pyruvate => Homogentisate. 3-(4-Hydroxyphenyl)pyruvate + Oxygen <=> Homogentisate + CO2 (R02521, EC 1.13.11.27). Catalysed by 4-hydroxyphenylpyruvate dioxygenase: hppD (PSH97_14670).
* 4-Hydroxybenzoyl-CoA => 4-Hydroxybenzoate. 4-Hydroxybenzoyl-CoA + H2O <=> 4-Hydroxybenzoate + CoA (R01301, EC 3.1.2.23). Catalysed by 4-hydroxybenzoyl-CoA thioesterase: ybgC (PSH97_21495).
* 2-Polyprenyl-6-methoxyphenol + Oxygen <=> 2-Polyprenyl-6-methoxy-1,4-benzoquinone + H2O (R08773, EC 1.14.13.-). Catalysed by 2-octaprenyl-6-methoxyphenol hydroxylase: ubiH.
* 2-Polyprenyl-6-methoxy-1,4-benzoquinone + S-Adenosyl-L-methionine <=> 2-Polyprenyl-3-methyl-6-methoxy-1,4-benzoquinone + S-Adenosyl-L-homocysteine (R08774). Catalysed by demethylmenaquinone methyltransferase / 2-methoxy-6-polyprenyl-1,4-benzoquinol methylase: ubiE.

Name of this pathway: Ubiquinone and other terpenoid-quinone biosynthesis - Pseudomonas cucumis
KEGG pathway pcuc00130
Class: Metabolism > Metabolism of cofactors and vitamins

[Modules complete in this genome]
* Ubiquinone biosynthesis, prokaryotes, chorismate (+ polyprenyl-PP) => ubiquinol (M00117)
